# HL.SW.v1.0.G031294 targets (part 1 of 5)

Organism: Humulus lupulus
Source: PlantRegMap
Method: promoter scan with the factor's binding motif, no further support

Genes with the motif in their promoter (6601):
HL.SW.v1.0.G008599, HL.SW.v1.0.G034446, HL.SW.v1.0.G016641, HL.SW.v1.0.G043133, HL.SW.v1.0.G019065, HL.SW.v1.0.G021215, HL.SW.v1.0.G044451, HL.SW.v1.0.G041793, HL.SW.v1.0.G039473, HL.SW.v1.0.G040937, HL.SW.v1.0.G037743, HL.SW.v1.0.G035435, HL.SW.v1.0.G031927, HL.SW.v1.0.G018246, HL.SW.v1.0.G022436, HL.SW.v1.0.G014798, HL.SW.v1.0.G017131, HL.SW.v1.0.G031722, HL.SW.v1.0.G018285, HL.SW.v1.0.G023250, HL.SW.v1.0.G033862, HL.SW.v1.0.G028765, HL.SW.v1.0.G030250, HL.SW.v1.0.G001086, HL.SW.v1.0.G023332,
HL.SW.v1.0.G028013, HL.SW.v1.0.G015786, HL.SW.v1.0.G033021, HL.SW.v1.0.G021502, HL.SW.v1.0.G041361, HL.SW.v1.0.G045282, HL.SW.v1.0.G003156, HL.SW.v1.0.G012057, HL.SW.v1.0.G014290, HL.SW.v1.0.G032642, HL.SW.v1.0.G012563, HL.SW.v1.0.G030094, HL.SW.v1.0.G044516, HL.SW.v1.0.G003053, HL.SW.v1.0.G007284, HL.SW.v1.0.G026927, HL.SW.v1.0.G030234, HL.SW.v1.0.G028937, HL.SW.v1.0.G012666, HL.SW.v1.0.G022725, HL.SW.v1.0.G018707, HL.SW.v1.0.G012519, HL.SW.v1.0.G017994, HL.SW.v1.0.G007297, HL.SW.v1.0.G020618,
HL.SW.v1.0.G013161, HL.SW.v1.0.G016108, HL.SW.v1.0.G006408, HL.SW.v1.0.G034495, HL.SW.v1.0.G044711, HL.SW.v1.0.G038707, HL.SW.v1.0.G034694, HL.SW.v1.0.G035765, HL.SW.v1.0.G013016, HL.SW.v1.0.G005737, HL.SW.v1.0.G015437, HL.SW.v1.0.G039242, HL.SW.v1.0.G032280, HL.SW.v1.0.G008479, HL.SW.v1.0.G001973, HL.SW.v1.0.G010157, HL.SW.v1.0.G016791, HL.SW.v1.0.G034176, HL.SW.v1.0.G021965, HL.SW.v1.0.G046260, HL.SW.v1.0.G042551, HL.SW.v1.0.G014810, HL.SW.v1.0.G016993, HL.SW.v1.0.G044934, HL.SW.v1.0.G010490,
HL.SW.v1.0.G026541, HL.SW.v1.0.G028764, HL.SW.v1.0.G015180, HL.SW.v1.0.G011048, HL.SW.v1.0.G017848, HL.SW.v1.0.G010103, HL.SW.v1.0.G040445, HL.SW.v1.0.G032556, HL.SW.v1.0.G039086, HL.SW.v1.0.G012936, HL.SW.v1.0.G035553, HL.SW.v1.0.G043399, HL.SW.v1.0.G000247, HL.SW.v1.0.G012809, HL.SW.v1.0.G011244, HL.SW.v1.0.G031224, HL.SW.v1.0.G037565, HL.SW.v1.0.G008877, HL.SW.v1.0.G035605, HL.SW.v1.0.G018586, HL.SW.v1.0.G035629, HL.SW.v1.0.G013458, HL.SW.v1.0.G000059, HL.SW.v1.0.G028244, HL.SW.v1.0.G024362,
HL.SW.v1.0.G006676, HL.SW.v1.0.G001189, HL.SW.v1.0.G000927, HL.SW.v1.0.G007115, HL.SW.v1.0.G031844, HL.SW.v1.0.G034173, HL.SW.v1.0.G023866, HL.SW.v1.0.G023554, HL.SW.v1.0.G039778, HL.SW.v1.0.G020468, HL.SW.v1.0.G036473, HL.SW.v1.0.G041589, HL.SW.v1.0.G024556, HL.SW.v1.0.G022630, HL.SW.v1.0.G005738, HL.SW.v1.0.G018443, HL.SW.v1.0.G035745, HL.SW.v1.0.G005635, HL.SW.v1.0.G005484, HL.SW.v1.0.G035054, HL.SW.v1.0.G012084, HL.SW.v1.0.G008001, HL.SW.v1.0.G022379, HL.SW.v1.0.G032815, HL.SW.v1.0.G021673,
HL.SW.v1.0.G011454, HL.SW.v1.0.G011296, HL.SW.v1.0.G025694, HL.SW.v1.0.G035200, HL.SW.v1.0.G013546, HL.SW.v1.0.G038807, HL.SW.v1.0.G037797, HL.SW.v1.0.G026568, HL.SW.v1.0.G016565, HL.SW.v1.0.G039853, HL.SW.v1.0.G042625, HL.SW.v1.0.G030270, HL.SW.v1.0.G016057, HL.SW.v1.0.G016391, HL.SW.v1.0.G020065, HL.SW.v1.0.G008797, HL.SW.v1.0.G023487, HL.SW.v1.0.G003304, HL.SW.v1.0.G022409, HL.SW.v1.0.G010179, HL.SW.v1.0.G042160, HL.SW.v1.0.G010866, HL.SW.v1.0.G002094, HL.SW.v1.0.G028435, HL.SW.v1.0.G002647,
HL.SW.v1.0.G028358, HL.SW.v1.0.G011763, HL.SW.v1.0.G009657, HL.SW.v1.0.G020614, HL.SW.v1.0.G037316, HL.SW.v1.0.G038535, HL.SW.v1.0.G024146, HL.SW.v1.0.G007866, HL.SW.v1.0.G043529, HL.SW.v1.0.G037961, HL.SW.v1.0.G015139, HL.SW.v1.0.G033727, HL.SW.v1.0.G007090, HL.SW.v1.0.G008323, HL.SW.v1.0.G016316, HL.SW.v1.0.G010538, HL.SW.v1.0.G005216, HL.SW.v1.0.G042047, HL.SW.v1.0.G025324, HL.SW.v1.0.G008944, HL.SW.v1.0.G002468, HL.SW.v1.0.G031211, HL.SW.v1.0.G045911, HL.SW.v1.0.G031434, HL.SW.v1.0.G035624,
HL.SW.v1.0.G000445, HL.SW.v1.0.G032738, HL.SW.v1.0.G028384, HL.SW.v1.0.G026728, HL.SW.v1.0.G014142, HL.SW.v1.0.G036266, HL.SW.v1.0.G044739, HL.SW.v1.0.G030648, HL.SW.v1.0.G010007, HL.SW.v1.0.G044053, HL.SW.v1.0.G021488, HL.SW.v1.0.G004627, HL.SW.v1.0.G037250, HL.SW.v1.0.G042674, HL.SW.v1.0.G043711, HL.SW.v1.0.G022108, HL.SW.v1.0.G001396, HL.SW.v1.0.G005683, HL.SW.v1.0.G014664, HL.SW.v1.0.G002010, HL.SW.v1.0.G046124, HL.SW.v1.0.G030384, HL.SW.v1.0.G020888, HL.SW.v1.0.G044472, HL.SW.v1.0.G009121,
HL.SW.v1.0.G044645, HL.SW.v1.0.G006757, HL.SW.v1.0.G019193, HL.SW.v1.0.G031285, HL.SW.v1.0.G037369, HL.SW.v1.0.G011951, HL.SW.v1.0.G013489, HL.SW.v1.0.G011575, HL.SW.v1.0.G036189, HL.SW.v1.0.G031588, HL.SW.v1.0.G022645, HL.SW.v1.0.G040881, HL.SW.v1.0.G042103, HL.SW.v1.0.G021521, HL.SW.v1.0.G020112, HL.SW.v1.0.G012679, HL.SW.v1.0.G017615, HL.SW.v1.0.G009985, HL.SW.v1.0.G012129, HL.SW.v1.0.G027801, HL.SW.v1.0.G044074, HL.SW.v1.0.G011312, HL.SW.v1.0.G026603, HL.SW.v1.0.G000490, HL.SW.v1.0.G009735,
HL.SW.v1.0.G023421, HL.SW.v1.0.G040421, HL.SW.v1.0.G013652, HL.SW.v1.0.G041133, HL.SW.v1.0.G019252, HL.SW.v1.0.G013977, HL.SW.v1.0.G008876, HL.SW.v1.0.G027920, HL.SW.v1.0.G042142, HL.SW.v1.0.G001546, HL.SW.v1.0.G026935, HL.SW.v1.0.G041845, HL.SW.v1.0.G012663, HL.SW.v1.0.G040667, HL.SW.v1.0.G019379, HL.SW.v1.0.G005434, HL.SW.v1.0.G031920, HL.SW.v1.0.G024782, HL.SW.v1.0.G013802, HL.SW.v1.0.G009691, HL.SW.v1.0.G040376, HL.SW.v1.0.G017429, HL.SW.v1.0.G019729, HL.SW.v1.0.G045400, HL.SW.v1.0.G010388,
HL.SW.v1.0.G038539, HL.SW.v1.0.G013236, HL.SW.v1.0.G015929, HL.SW.v1.0.G005318, HL.SW.v1.0.G019225, HL.SW.v1.0.G011143, HL.SW.v1.0.G018415, HL.SW.v1.0.G027350, HL.SW.v1.0.G005403, HL.SW.v1.0.G005750, HL.SW.v1.0.G011314, HL.SW.v1.0.G036069, HL.SW.v1.0.G043143, HL.SW.v1.0.G038466, HL.SW.v1.0.G012676, HL.SW.v1.0.G027018, HL.SW.v1.0.G016448, HL.SW.v1.0.G035052, HL.SW.v1.0.G044016, HL.SW.v1.0.G027732, HL.SW.v1.0.G029734, HL.SW.v1.0.G044464, HL.SW.v1.0.G026912, HL.SW.v1.0.G014177, HL.SW.v1.0.G004322,
HL.SW.v1.0.G036870, HL.SW.v1.0.G024332, HL.SW.v1.0.G041994, HL.SW.v1.0.G043496, HL.SW.v1.0.G042637, HL.SW.v1.0.G029223, HL.SW.v1.0.G034293, HL.SW.v1.0.G005713, HL.SW.v1.0.G024838, HL.SW.v1.0.G015850, HL.SW.v1.0.G045089, HL.SW.v1.0.G004780, HL.SW.v1.0.G022192, HL.SW.v1.0.G018721, HL.SW.v1.0.G032554, HL.SW.v1.0.G005008, HL.SW.v1.0.G004359, HL.SW.v1.0.G009990, HL.SW.v1.0.G015721, HL.SW.v1.0.G013475, HL.SW.v1.0.G012634, HL.SW.v1.0.G006322, HL.SW.v1.0.G039401, HL.SW.v1.0.G000258, HL.SW.v1.0.G042541,
HL.SW.v1.0.G046252, HL.SW.v1.0.G008330, HL.SW.v1.0.G033913, HL.SW.v1.0.G009508, HL.SW.v1.0.G017705, HL.SW.v1.0.G017807, HL.SW.v1.0.G005706, HL.SW.v1.0.G005721, HL.SW.v1.0.G022128, HL.SW.v1.0.G011320, HL.SW.v1.0.G009372, HL.SW.v1.0.G031366, HL.SW.v1.0.G017778, HL.SW.v1.0.G038043, HL.SW.v1.0.G020452, HL.SW.v1.0.G029040, HL.SW.v1.0.G039327, HL.SW.v1.0.G024994, HL.SW.v1.0.G006780, HL.SW.v1.0.G040175, HL.SW.v1.0.G034109, HL.SW.v1.0.G037306, HL.SW.v1.0.G046644, HL.SW.v1.0.G039622, HL.SW.v1.0.G042029,
HL.SW.v1.0.G000284, HL.SW.v1.0.G015504, HL.SW.v1.0.G038225, HL.SW.v1.0.G037264, HL.SW.v1.0.G039006, HL.SW.v1.0.G021637, HL.SW.v1.0.G006397, HL.SW.v1.0.G002285, HL.SW.v1.0.G016737, HL.SW.v1.0.G003545, HL.SW.v1.0.G011787, HL.SW.v1.0.G022349, HL.SW.v1.0.G036846, HL.SW.v1.0.G017084, HL.SW.v1.0.G003748, HL.SW.v1.0.G033216, HL.SW.v1.0.G002967, HL.SW.v1.0.G032297, HL.SW.v1.0.G028958, HL.SW.v1.0.G037721, HL.SW.v1.0.G008140, HL.SW.v1.0.G030474, HL.SW.v1.0.G030693, HL.SW.v1.0.G038096, HL.SW.v1.0.G028662,
HL.SW.v1.0.G010178, HL.SW.v1.0.G038989, HL.SW.v1.0.G011755, HL.SW.v1.0.G022215, HL.SW.v1.0.G002879, HL.SW.v1.0.G028776, HL.SW.v1.0.G022447, HL.SW.v1.0.G025527, HL.SW.v1.0.G009137, HL.SW.v1.0.G042492, HL.SW.v1.0.G042873, HL.SW.v1.0.G041419, HL.SW.v1.0.G045510, HL.SW.v1.0.G003992, HL.SW.v1.0.G000615, HL.SW.v1.0.G027172, HL.SW.v1.0.G020853, HL.SW.v1.0.G044778, HL.SW.v1.0.G027538, HL.SW.v1.0.G001971, HL.SW.v1.0.G038063, HL.SW.v1.0.G018424, HL.SW.v1.0.G024443, HL.SW.v1.0.G045331, HL.SW.v1.0.G012164,
HL.SW.v1.0.G010055, HL.SW.v1.0.G027415, HL.SW.v1.0.G039907, HL.SW.v1.0.G010971, HL.SW.v1.0.G045572, HL.SW.v1.0.G032971, HL.SW.v1.0.G025724, HL.SW.v1.0.G037975, HL.SW.v1.0.G010852, HL.SW.v1.0.G008478, HL.SW.v1.0.G010654, HL.SW.v1.0.G036696, HL.SW.v1.0.G020369, HL.SW.v1.0.G028431, HL.SW.v1.0.G024229, HL.SW.v1.0.G013460, HL.SW.v1.0.G000086, HL.SW.v1.0.G039247, HL.SW.v1.0.G025940, HL.SW.v1.0.G045002, HL.SW.v1.0.G000406, HL.SW.v1.0.G021982, HL.SW.v1.0.G021007, HL.SW.v1.0.G026175, HL.SW.v1.0.G028816,
HL.SW.v1.0.G028305, HL.SW.v1.0.G020294, HL.SW.v1.0.G031862, HL.SW.v1.0.G045093, HL.SW.v1.0.G006415, HL.SW.v1.0.G044257, HL.SW.v1.0.G037312, HL.SW.v1.0.G020868, HL.SW.v1.0.G031504, HL.SW.v1.0.G014519, HL.SW.v1.0.G024887, HL.SW.v1.0.G014801, HL.SW.v1.0.G032557, HL.SW.v1.0.G002456, HL.SW.v1.0.G028753, HL.SW.v1.0.G038926, HL.SW.v1.0.G022499, HL.SW.v1.0.G002497, HL.SW.v1.0.G021733, HL.SW.v1.0.G004927, HL.SW.v1.0.G041744, HL.SW.v1.0.G032255, HL.SW.v1.0.G039901, HL.SW.v1.0.G035305, HL.SW.v1.0.G010391,
HL.SW.v1.0.G006833, HL.SW.v1.0.G045672, HL.SW.v1.0.G025767, HL.SW.v1.0.G026791, HL.SW.v1.0.G038652, HL.SW.v1.0.G008777, HL.SW.v1.0.G026119, HL.SW.v1.0.G020071, HL.SW.v1.0.G041062, HL.SW.v1.0.G038714, HL.SW.v1.0.G042623, HL.SW.v1.0.G043096, HL.SW.v1.0.G039462, HL.SW.v1.0.G043796, HL.SW.v1.0.G045943, HL.SW.v1.0.G023755, HL.SW.v1.0.G029677, HL.SW.v1.0.G004089, HL.SW.v1.0.G020191, HL.SW.v1.0.G004911, HL.SW.v1.0.G017597, HL.SW.v1.0.G006605, HL.SW.v1.0.G040326, HL.SW.v1.0.G017207, HL.SW.v1.0.G020899,
HL.SW.v1.0.G042987, HL.SW.v1.0.G001989, HL.SW.v1.0.G018643, HL.SW.v1.0.G020557, HL.SW.v1.0.G024804, HL.SW.v1.0.G030628, HL.SW.v1.0.G025642, HL.SW.v1.0.G041492, HL.SW.v1.0.G034930, HL.SW.v1.0.G040868, HL.SW.v1.0.G023674, HL.SW.v1.0.G005764, HL.SW.v1.0.G013507, HL.SW.v1.0.G026765, HL.SW.v1.0.G022730, HL.SW.v1.0.G044441, HL.SW.v1.0.G043318, HL.SW.v1.0.G000139, HL.SW.v1.0.G046459, HL.SW.v1.0.G035756, HL.SW.v1.0.G033023, HL.SW.v1.0.G045270, HL.SW.v1.0.G015675, HL.SW.v1.0.G037429, HL.SW.v1.0.G006463,
HL.SW.v1.0.G031909, HL.SW.v1.0.G008400, HL.SW.v1.0.G005969, HL.SW.v1.0.G040042, HL.SW.v1.0.G015184, HL.SW.v1.0.G002962, HL.SW.v1.0.G040594, HL.SW.v1.0.G029976, HL.SW.v1.0.G011426, HL.SW.v1.0.G038294, HL.SW.v1.0.G014352, HL.SW.v1.0.G004452, HL.SW.v1.0.G027627, HL.SW.v1.0.G029897, HL.SW.v1.0.G024855, HL.SW.v1.0.G035695, HL.SW.v1.0.G000528, HL.SW.v1.0.G033680, HL.SW.v1.0.G046194, HL.SW.v1.0.G011038, HL.SW.v1.0.G045248, HL.SW.v1.0.G033332, HL.SW.v1.0.G024820, HL.SW.v1.0.G042409, HL.SW.v1.0.G016371,
HL.SW.v1.0.G006283, HL.SW.v1.0.G003599, HL.SW.v1.0.G037253, HL.SW.v1.0.G010536, HL.SW.v1.0.G017035, HL.SW.v1.0.G010432, HL.SW.v1.0.G003581, HL.SW.v1.0.G040322, HL.SW.v1.0.G039949, HL.SW.v1.0.G043619, HL.SW.v1.0.G016230, HL.SW.v1.0.G009983, HL.SW.v1.0.G039936, HL.SW.v1.0.G001273, HL.SW.v1.0.G015470, HL.SW.v1.0.G009498, HL.SW.v1.0.G037040, HL.SW.v1.0.G021504, HL.SW.v1.0.G000993, HL.SW.v1.0.G020208, HL.SW.v1.0.G021092, HL.SW.v1.0.G031129, HL.SW.v1.0.G041702, HL.SW.v1.0.G016026, HL.SW.v1.0.G022377,
HL.SW.v1.0.G029217, HL.SW.v1.0.G026144, HL.SW.v1.0.G038048, HL.SW.v1.0.G038706, HL.SW.v1.0.G033439, HL.SW.v1.0.G011493, HL.SW.v1.0.G039104, HL.SW.v1.0.G038472, HL.SW.v1.0.G031733, HL.SW.v1.0.G017683, HL.SW.v1.0.G044166, HL.SW.v1.0.G043814, HL.SW.v1.0.G031568, HL.SW.v1.0.G009900, HL.SW.v1.0.G026400, HL.SW.v1.0.G032695, HL.SW.v1.0.G031031, HL.SW.v1.0.G024088, HL.SW.v1.0.G031158, HL.SW.v1.0.G011148, HL.SW.v1.0.G031794, HL.SW.v1.0.G014163, HL.SW.v1.0.G039774, HL.SW.v1.0.G029191, HL.SW.v1.0.G002766,
HL.SW.v1.0.G044807, HL.SW.v1.0.G020223, HL.SW.v1.0.G021208, HL.SW.v1.0.G039215, HL.SW.v1.0.G041170, HL.SW.v1.0.G005865, HL.SW.v1.0.G037334, HL.SW.v1.0.G003013, HL.SW.v1.0.G004439, HL.SW.v1.0.G039008, HL.SW.v1.0.G013889, HL.SW.v1.0.G003241, HL.SW.v1.0.G003717, HL.SW.v1.0.G002003, HL.SW.v1.0.G033528, HL.SW.v1.0.G032360, HL.SW.v1.0.G043566, HL.SW.v1.0.G012860, HL.SW.v1.0.G035673, HL.SW.v1.0.G002278, HL.SW.v1.0.G018414, HL.SW.v1.0.G011715, HL.SW.v1.0.G045190, HL.SW.v1.0.G031793, HL.SW.v1.0.G046375,
HL.SW.v1.0.G017086, HL.SW.v1.0.G012759, HL.SW.v1.0.G016184, HL.SW.v1.0.G001544, HL.SW.v1.0.G007438, HL.SW.v1.0.G041298, HL.SW.v1.0.G035248, HL.SW.v1.0.G021903, HL.SW.v1.0.G028505, HL.SW.v1.0.G025093, HL.SW.v1.0.G022875, HL.SW.v1.0.G022394, HL.SW.v1.0.G011673, HL.SW.v1.0.G028063, HL.SW.v1.0.G032623, HL.SW.v1.0.G001464, HL.SW.v1.0.G011882, HL.SW.v1.0.G036737, HL.SW.v1.0.G009568, HL.SW.v1.0.G001274, HL.SW.v1.0.G045931, HL.SW.v1.0.G041358, HL.SW.v1.0.G005283, HL.SW.v1.0.G011852, HL.SW.v1.0.G003373,
HL.SW.v1.0.G045847, HL.SW.v1.0.G015298, HL.SW.v1.0.G046287, HL.SW.v1.0.G040013, HL.SW.v1.0.G012443, HL.SW.v1.0.G021924, HL.SW.v1.0.G031993, HL.SW.v1.0.G010739, HL.SW.v1.0.G029260, HL.SW.v1.0.G042639, HL.SW.v1.0.G024971, HL.SW.v1.0.G027462, HL.SW.v1.0.G012451, HL.SW.v1.0.G011316, HL.SW.v1.0.G038893, HL.SW.v1.0.G023945, HL.SW.v1.0.G033982, HL.SW.v1.0.G034357, HL.SW.v1.0.G003254, HL.SW.v1.0.G032855, HL.SW.v1.0.G007531, HL.SW.v1.0.G022371, HL.SW.v1.0.G000342, HL.SW.v1.0.G028361, HL.SW.v1.0.G037693,
HL.SW.v1.0.G040191, HL.SW.v1.0.G006772, HL.SW.v1.0.G009695, HL.SW.v1.0.G018661, HL.SW.v1.0.G002392, HL.SW.v1.0.G012134, HL.SW.v1.0.G040542, HL.SW.v1.0.G009235, HL.SW.v1.0.G016345, HL.SW.v1.0.G031852, HL.SW.v1.0.G022891, HL.SW.v1.0.G026799, HL.SW.v1.0.G002355, HL.SW.v1.0.G002599, HL.SW.v1.0.G034427, HL.SW.v1.0.G005923, HL.SW.v1.0.G012231, HL.SW.v1.0.G028202, HL.SW.v1.0.G030298, HL.SW.v1.0.G034415, HL.SW.v1.0.G006707, HL.SW.v1.0.G042395, HL.SW.v1.0.G006055, HL.SW.v1.0.G021106, HL.SW.v1.0.G009718,
HL.SW.v1.0.G043109, HL.SW.v1.0.G041059, HL.SW.v1.0.G012785, HL.SW.v1.0.G018088, HL.SW.v1.0.G005610, HL.SW.v1.0.G022784, HL.SW.v1.0.G016583, HL.SW.v1.0.G031729, HL.SW.v1.0.G037501, HL.SW.v1.0.G036407, HL.SW.v1.0.G008445, HL.SW.v1.0.G021219, HL.SW.v1.0.G033087, HL.SW.v1.0.G000664, HL.SW.v1.0.G017376, HL.SW.v1.0.G034006, HL.SW.v1.0.G016268, HL.SW.v1.0.G025215, HL.SW.v1.0.G032689, HL.SW.v1.0.G019931, HL.SW.v1.0.G037747, HL.SW.v1.0.G006909, HL.SW.v1.0.G042527, HL.SW.v1.0.G028818, HL.SW.v1.0.G022929,
HL.SW.v1.0.G032526, HL.SW.v1.0.G010189, HL.SW.v1.0.G020904, HL.SW.v1.0.G038830, HL.SW.v1.0.G006066, HL.SW.v1.0.G013305, HL.SW.v1.0.G042661, HL.SW.v1.0.G033796, HL.SW.v1.0.G027884, HL.SW.v1.0.G045878, HL.SW.v1.0.G005134, HL.SW.v1.0.G007432, HL.SW.v1.0.G042183, HL.SW.v1.0.G045570, HL.SW.v1.0.G041388, HL.SW.v1.0.G006945, HL.SW.v1.0.G043004, HL.SW.v1.0.G009464, HL.SW.v1.0.G010564, HL.SW.v1.0.G044093, HL.SW.v1.0.G028372, HL.SW.v1.0.G015222, HL.SW.v1.0.G024442, HL.SW.v1.0.G011070, HL.SW.v1.0.G033455,
HL.SW.v1.0.G027663, HL.SW.v1.0.G035470, HL.SW.v1.0.G031562, HL.SW.v1.0.G034703, HL.SW.v1.0.G027658, HL.SW.v1.0.G032059, HL.SW.v1.0.G031674, HL.SW.v1.0.G031294, HL.SW.v1.0.G000988, HL.SW.v1.0.G040315, HL.SW.v1.0.G026078, HL.SW.v1.0.G039631, HL.SW.v1.0.G040751, HL.SW.v1.0.G036260, HL.SW.v1.0.G019468, HL.SW.v1.0.G026363, HL.SW.v1.0.G029018, HL.SW.v1.0.G000518, HL.SW.v1.0.G041567, HL.SW.v1.0.G033609, HL.SW.v1.0.G013797, HL.SW.v1.0.G038264, HL.SW.v1.0.G035836, HL.SW.v1.0.G019073, HL.SW.v1.0.G002940,
HL.SW.v1.0.G027111, HL.SW.v1.0.G020539, HL.SW.v1.0.G015329, HL.SW.v1.0.G029632, HL.SW.v1.0.G008032, HL.SW.v1.0.G031293, HL.SW.v1.0.G043955, HL.SW.v1.0.G001711, HL.SW.v1.0.G015764, HL.SW.v1.0.G016305, HL.SW.v1.0.G015533, HL.SW.v1.0.G039986, HL.SW.v1.0.G034172, HL.SW.v1.0.G031463, HL.SW.v1.0.G001645, HL.SW.v1.0.G034289, HL.SW.v1.0.G015082, HL.SW.v1.0.G025162, HL.SW.v1.0.G016928, HL.SW.v1.0.G021356, HL.SW.v1.0.G002610, HL.SW.v1.0.G012950, HL.SW.v1.0.G026190, HL.SW.v1.0.G003436, HL.SW.v1.0.G014922,
HL.SW.v1.0.G029414, HL.SW.v1.0.G008420, HL.SW.v1.0.G027722, HL.SW.v1.0.G030884, HL.SW.v1.0.G003880, HL.SW.v1.0.G037075, HL.SW.v1.0.G045983, HL.SW.v1.0.G036538, HL.SW.v1.0.G038611, HL.SW.v1.0.G003603, HL.SW.v1.0.G014561, HL.SW.v1.0.G010089, HL.SW.v1.0.G045885, HL.SW.v1.0.G027667, HL.SW.v1.0.G027061, HL.SW.v1.0.G005184, HL.SW.v1.0.G012065, HL.SW.v1.0.G038460, HL.SW.v1.0.G018016, HL.SW.v1.0.G004525, HL.SW.v1.0.G034770, HL.SW.v1.0.G024454, HL.SW.v1.0.G044087, HL.SW.v1.0.G019198, HL.SW.v1.0.G010359,
HL.SW.v1.0.G030816, HL.SW.v1.0.G030712, HL.SW.v1.0.G037511, HL.SW.v1.0.G006073, HL.SW.v1.0.G019622, HL.SW.v1.0.G027221, HL.SW.v1.0.G035199, HL.SW.v1.0.G003861, HL.SW.v1.0.G004221, HL.SW.v1.0.G046163, HL.SW.v1.0.G040732, HL.SW.v1.0.G006561, HL.SW.v1.0.G045295, HL.SW.v1.0.G014684, HL.SW.v1.0.G005383, HL.SW.v1.0.G026408, HL.SW.v1.0.G031255, HL.SW.v1.0.G008358, HL.SW.v1.0.G021238, HL.SW.v1.0.G032572, HL.SW.v1.0.G036658, HL.SW.v1.0.G012250, HL.SW.v1.0.G043455, HL.SW.v1.0.G034587, HL.SW.v1.0.G045155,
HL.SW.v1.0.G018878, HL.SW.v1.0.G041875, HL.SW.v1.0.G010555, HL.SW.v1.0.G034753, HL.SW.v1.0.G005052, HL.SW.v1.0.G037979, HL.SW.v1.0.G023367, HL.SW.v1.0.G036948, HL.SW.v1.0.G037845, HL.SW.v1.0.G004930, HL.SW.v1.0.G002781, HL.SW.v1.0.G012911, HL.SW.v1.0.G032739, HL.SW.v1.0.G036731, HL.SW.v1.0.G002067, HL.SW.v1.0.G040224, HL.SW.v1.0.G031335, HL.SW.v1.0.G000740, HL.SW.v1.0.G029309, HL.SW.v1.0.G020164, HL.SW.v1.0.G043539, HL.SW.v1.0.G015009, HL.SW.v1.0.G041885, HL.SW.v1.0.G008667, HL.SW.v1.0.G044838,
HL.SW.v1.0.G044639, HL.SW.v1.0.G014255, HL.SW.v1.0.G034868, HL.SW.v1.0.G028883, HL.SW.v1.0.G003676, HL.SW.v1.0.G009076, HL.SW.v1.0.G034343, HL.SW.v1.0.G046489, HL.SW.v1.0.G026230, HL.SW.v1.0.G034460, HL.SW.v1.0.G006976, HL.SW.v1.0.G039055, HL.SW.v1.0.G046000, HL.SW.v1.0.G039408, HL.SW.v1.0.G009123, HL.SW.v1.0.G024634, HL.SW.v1.0.G005461, HL.SW.v1.0.G025512, HL.SW.v1.0.G012005, HL.SW.v1.0.G028523, HL.SW.v1.0.G021663, HL.SW.v1.0.G036068, HL.SW.v1.0.G033833, HL.SW.v1.0.G013312, HL.SW.v1.0.G022577,
HL.SW.v1.0.G019709, HL.SW.v1.0.G037418, HL.SW.v1.0.G028670, HL.SW.v1.0.G004718, HL.SW.v1.0.G021479, HL.SW.v1.0.G039874, HL.SW.v1.0.G015337, HL.SW.v1.0.G019062, HL.SW.v1.0.G013270, HL.SW.v1.0.G013510, HL.SW.v1.0.G023497, HL.SW.v1.0.G001028, HL.SW.v1.0.G017087, HL.SW.v1.0.G035432, HL.SW.v1.0.G008936, HL.SW.v1.0.G032831, HL.SW.v1.0.G026000, HL.SW.v1.0.G042937, HL.SW.v1.0.G022390, HL.SW.v1.0.G028296, HL.SW.v1.0.G007276, HL.SW.v1.0.G008755, HL.SW.v1.0.G010614, HL.SW.v1.0.G022602, HL.SW.v1.0.G026596,
HL.SW.v1.0.G042500, HL.SW.v1.0.G035548, HL.SW.v1.0.G035544, HL.SW.v1.0.G003033, HL.SW.v1.0.G021206, HL.SW.v1.0.G026203, HL.SW.v1.0.G044211, HL.SW.v1.0.G033857, HL.SW.v1.0.G006031, HL.SW.v1.0.G037902, HL.SW.v1.0.G030148, HL.SW.v1.0.G027858, HL.SW.v1.0.G003743, HL.SW.v1.0.G023417, HL.SW.v1.0.G018214, HL.SW.v1.0.G007723, HL.SW.v1.0.G026412, HL.SW.v1.0.G017771, HL.SW.v1.0.G042750, HL.SW.v1.0.G025531, HL.SW.v1.0.G020605, HL.SW.v1.0.G024808, HL.SW.v1.0.G042974, HL.SW.v1.0.G036283, HL.SW.v1.0.G016622,
HL.SW.v1.0.G027471, HL.SW.v1.0.G013044, HL.SW.v1.0.G001023, HL.SW.v1.0.G022932, HL.SW.v1.0.G046015, HL.SW.v1.0.G011155, HL.SW.v1.0.G013453, HL.SW.v1.0.G044727, HL.SW.v1.0.G008884, HL.SW.v1.0.G033701, HL.SW.v1.0.G014713, HL.SW.v1.0.G044476, HL.SW.v1.0.G018466, HL.SW.v1.0.G014057, HL.SW.v1.0.G030583, HL.SW.v1.0.G015190, HL.SW.v1.0.G011607, HL.SW.v1.0.G023041, HL.SW.v1.0.G046589, HL.SW.v1.0.G027969, HL.SW.v1.0.G039925, HL.SW.v1.0.G000065, HL.SW.v1.0.G015356, HL.SW.v1.0.G045209, HL.SW.v1.0.G005990,
HL.SW.v1.0.G021785, HL.SW.v1.0.G011972, HL.SW.v1.0.G042621, HL.SW.v1.0.G029813, HL.SW.v1.0.G046493, HL.SW.v1.0.G014323, HL.SW.v1.0.G040076, HL.SW.v1.0.G028289, HL.SW.v1.0.G011564, HL.SW.v1.0.G035871, HL.SW.v1.0.G036179, HL.SW.v1.0.G008553, HL.SW.v1.0.G017077, HL.SW.v1.0.G043002, HL.SW.v1.0.G041546, HL.SW.v1.0.G002316, HL.SW.v1.0.G037932, HL.SW.v1.0.G024404, HL.SW.v1.0.G002125, HL.SW.v1.0.G037585, HL.SW.v1.0.G035657, HL.SW.v1.0.G022067, HL.SW.v1.0.G030366, HL.SW.v1.0.G032177, HL.SW.v1.0.G027645,
HL.SW.v1.0.G001994, HL.SW.v1.0.G033958, HL.SW.v1.0.G006502, HL.SW.v1.0.G026995, HL.SW.v1.0.G011998, HL.SW.v1.0.G011182, HL.SW.v1.0.G023598, HL.SW.v1.0.G045255, HL.SW.v1.0.G006530, HL.SW.v1.0.G039978, HL.SW.v1.0.G021971, HL.SW.v1.0.G034774, HL.SW.v1.0.G042558, HL.SW.v1.0.G030877, HL.SW.v1.0.G005122, HL.SW.v1.0.G020364, HL.SW.v1.0.G012218, HL.SW.v1.0.G015294, HL.SW.v1.0.G032251, HL.SW.v1.0.G032561, HL.SW.v1.0.G003326, HL.SW.v1.0.G025367, HL.SW.v1.0.G033514, HL.SW.v1.0.G046315, HL.SW.v1.0.G008418,
HL.SW.v1.0.G007344, HL.SW.v1.0.G020250, HL.SW.v1.0.G008171, HL.SW.v1.0.G018585, HL.SW.v1.0.G000443, HL.SW.v1.0.G040241, HL.SW.v1.0.G009169, HL.SW.v1.0.G033656, HL.SW.v1.0.G019861, HL.SW.v1.0.G018520, HL.SW.v1.0.G038718, HL.SW.v1.0.G033488, HL.SW.v1.0.G000374, HL.SW.v1.0.G029237, HL.SW.v1.0.G003311, HL.SW.v1.0.G000589, HL.SW.v1.0.G002128, HL.SW.v1.0.G021922, HL.SW.v1.0.G001469, HL.SW.v1.0.G012561, HL.SW.v1.0.G038574, HL.SW.v1.0.G027829, HL.SW.v1.0.G031109, HL.SW.v1.0.G044363, HL.SW.v1.0.G028691,
HL.SW.v1.0.G000378, HL.SW.v1.0.G010551, HL.SW.v1.0.G009867, HL.SW.v1.0.G039997, HL.SW.v1.0.G029416, HL.SW.v1.0.G011966, HL.SW.v1.0.G011196, HL.SW.v1.0.G015326, HL.SW.v1.0.G020733, HL.SW.v1.0.G038041, HL.SW.v1.0.G020298, HL.SW.v1.0.G012585, HL.SW.v1.0.G018372, HL.SW.v1.0.G038747, HL.SW.v1.0.G029363, HL.SW.v1.0.G001644, HL.SW.v1.0.G021351, HL.SW.v1.0.G002776, HL.SW.v1.0.G001636, HL.SW.v1.0.G023972, HL.SW.v1.0.G022723, HL.SW.v1.0.G039318, HL.SW.v1.0.G022712, HL.SW.v1.0.G019152, HL.SW.v1.0.G028128,
HL.SW.v1.0.G001008, HL.SW.v1.0.G012432, HL.SW.v1.0.G044210, HL.SW.v1.0.G015576, HL.SW.v1.0.G043415, HL.SW.v1.0.G009065, HL.SW.v1.0.G022641, HL.SW.v1.0.G009298, HL.SW.v1.0.G045042, HL.SW.v1.0.G013228, HL.SW.v1.0.G022961, HL.SW.v1.0.G016625, HL.SW.v1.0.G026567, HL.SW.v1.0.G035749, HL.SW.v1.0.G044496, HL.SW.v1.0.G017659, HL.SW.v1.0.G038256, HL.SW.v1.0.G025096, HL.SW.v1.0.G033240, HL.SW.v1.0.G009739, HL.SW.v1.0.G032960, HL.SW.v1.0.G008657, HL.SW.v1.0.G005949, HL.SW.v1.0.G035665, HL.SW.v1.0.G000499,
HL.SW.v1.0.G028007, HL.SW.v1.0.G036354, HL.SW.v1.0.G032970, HL.SW.v1.0.G044234, HL.SW.v1.0.G012766, HL.SW.v1.0.G015175, HL.SW.v1.0.G032560, HL.SW.v1.0.G020288, HL.SW.v1.0.G034364, HL.SW.v1.0.G003190, HL.SW.v1.0.G017629, HL.SW.v1.0.G029589, HL.SW.v1.0.G034493, HL.SW.v1.0.G035138, HL.SW.v1.0.G035512, HL.SW.v1.0.G031435, HL.SW.v1.0.G003037, HL.SW.v1.0.G046471, HL.SW.v1.0.G001646, HL.SW.v1.0.G011993, HL.SW.v1.0.G033403, HL.SW.v1.0.G016216, HL.SW.v1.0.G000788, HL.SW.v1.0.G043788, HL.SW.v1.0.G044487,
HL.SW.v1.0.G001388, HL.SW.v1.0.G005326, HL.SW.v1.0.G010653, HL.SW.v1.0.G004816, HL.SW.v1.0.G036621, HL.SW.v1.0.G023607, HL.SW.v1.0.G023671, HL.SW.v1.0.G017800, HL.SW.v1.0.G009756, HL.SW.v1.0.G003719, HL.SW.v1.0.G041057, HL.SW.v1.0.G001842, HL.SW.v1.0.G032963, HL.SW.v1.0.G024257, HL.SW.v1.0.G033035, HL.SW.v1.0.G045480, HL.SW.v1.0.G040104, HL.SW.v1.0.G026039, HL.SW.v1.0.G008198, HL.SW.v1.0.G027951, HL.SW.v1.0.G007221, HL.SW.v1.0.G026693, HL.SW.v1.0.G026584, HL.SW.v1.0.G022900, HL.SW.v1.0.G039077,
HL.SW.v1.0.G039795, HL.SW.v1.0.G035658, HL.SW.v1.0.G016931, HL.SW.v1.0.G012371, HL.SW.v1.0.G034422, HL.SW.v1.0.G044913, HL.SW.v1.0.G003711, HL.SW.v1.0.G006956, HL.SW.v1.0.G028056, HL.SW.v1.0.G002150, HL.SW.v1.0.G015328, HL.SW.v1.0.G021095, HL.SW.v1.0.G019705, HL.SW.v1.0.G030240, HL.SW.v1.0.G028561, HL.SW.v1.0.G026632, HL.SW.v1.0.G039044, HL.SW.v1.0.G000160, HL.SW.v1.0.G039364, HL.SW.v1.0.G027728, HL.SW.v1.0.G033581, HL.SW.v1.0.G026379, HL.SW.v1.0.G003634, HL.SW.v1.0.G020145, HL.SW.v1.0.G019964,
HL.SW.v1.0.G037346, HL.SW.v1.0.G020651, HL.SW.v1.0.G009233, HL.SW.v1.0.G009559, HL.SW.v1.0.G035933, HL.SW.v1.0.G041222, HL.SW.v1.0.G017787, HL.SW.v1.0.G032616, HL.SW.v1.0.G027144, HL.SW.v1.0.G028247, HL.SW.v1.0.G024522, HL.SW.v1.0.G018067, HL.SW.v1.0.G010065, HL.SW.v1.0.G028950, HL.SW.v1.0.G042581, HL.SW.v1.0.G005144, HL.SW.v1.0.G027054, HL.SW.v1.0.G025279, HL.SW.v1.0.G003556, HL.SW.v1.0.G046176, HL.SW.v1.0.G007552, HL.SW.v1.0.G035559, HL.SW.v1.0.G020003, HL.SW.v1.0.G007972, HL.SW.v1.0.G000544,
HL.SW.v1.0.G035800, HL.SW.v1.0.G021713, HL.SW.v1.0.G030233, HL.SW.v1.0.G028556, HL.SW.v1.0.G015512, HL.SW.v1.0.G044752, HL.SW.v1.0.G034631, HL.SW.v1.0.G040259, HL.SW.v1.0.G040715, HL.SW.v1.0.G015431, HL.SW.v1.0.G041306, HL.SW.v1.0.G033147, HL.SW.v1.0.G041344, HL.SW.v1.0.G028521, HL.SW.v1.0.G045542, HL.SW.v1.0.G007261, HL.SW.v1.0.G011997, HL.SW.v1.0.G045990, HL.SW.v1.0.G015609, HL.SW.v1.0.G001685, HL.SW.v1.0.G042546, HL.SW.v1.0.G037835, HL.SW.v1.0.G011415, HL.SW.v1.0.G003152, HL.SW.v1.0.G015526,
HL.SW.v1.0.G034125, HL.SW.v1.0.G036036, HL.SW.v1.0.G010511, HL.SW.v1.0.G035847, HL.SW.v1.0.G019038, HL.SW.v1.0.G034174, HL.SW.v1.0.G006631, HL.SW.v1.0.G026601, HL.SW.v1.0.G005894, HL.SW.v1.0.G021424, HL.SW.v1.0.G032027, HL.SW.v1.0.G015274, HL.SW.v1.0.G022249, HL.SW.v1.0.G025583, HL.SW.v1.0.G043601, HL.SW.v1.0.G010328, HL.SW.v1.0.G019113, HL.SW.v1.0.G037864, HL.SW.v1.0.G000652, HL.SW.v1.0.G017466, HL.SW.v1.0.G038093, HL.SW.v1.0.G004261, HL.SW.v1.0.G040474, HL.SW.v1.0.G044898, HL.SW.v1.0.G018903,
HL.SW.v1.0.G015010, HL.SW.v1.0.G026473, HL.SW.v1.0.G036762, HL.SW.v1.0.G002264, HL.SW.v1.0.G003714, HL.SW.v1.0.G011290, HL.SW.v1.0.G017611, HL.SW.v1.0.G023100, HL.SW.v1.0.G045820, HL.SW.v1.0.G007656, HL.SW.v1.0.G031147, HL.SW.v1.0.G031317, HL.SW.v1.0.G042212, HL.SW.v1.0.G038766, HL.SW.v1.0.G021581, HL.SW.v1.0.G011435, HL.SW.v1.0.G010447, HL.SW.v1.0.G020030, HL.SW.v1.0.G043651, HL.SW.v1.0.G045822, HL.SW.v1.0.G017024, HL.SW.v1.0.G021472, HL.SW.v1.0.G008860, HL.SW.v1.0.G012523, HL.SW.v1.0.G021858,
HL.SW.v1.0.G034111, HL.SW.v1.0.G023936, HL.SW.v1.0.G013383, HL.SW.v1.0.G013722, HL.SW.v1.0.G024693, HL.SW.v1.0.G031127, HL.SW.v1.0.G000571, HL.SW.v1.0.G018109, HL.SW.v1.0.G009238, HL.SW.v1.0.G002412, HL.SW.v1.0.G000710, HL.SW.v1.0.G014867, HL.SW.v1.0.G002289, HL.SW.v1.0.G042132, HL.SW.v1.0.G029608, HL.SW.v1.0.G008554, HL.SW.v1.0.G021421, HL.SW.v1.0.G029779, HL.SW.v1.0.G015531, HL.SW.v1.0.G005852, HL.SW.v1.0.G015605, HL.SW.v1.0.G036023, HL.SW.v1.0.G020052, HL.SW.v1.0.G021741, HL.SW.v1.0.G006705,
HL.SW.v1.0.G018797, HL.SW.v1.0.G022860, HL.SW.v1.0.G030445, HL.SW.v1.0.G016562, HL.SW.v1.0.G041629, HL.SW.v1.0.G007679, HL.SW.v1.0.G006995, HL.SW.v1.0.G017345, HL.SW.v1.0.G015627, HL.SW.v1.0.G033492, HL.SW.v1.0.G031956, HL.SW.v1.0.G022627, HL.SW.v1.0.G046225, HL.SW.v1.0.G012541, HL.SW.v1.0.G015571, HL.SW.v1.0.G007384, HL.SW.v1.0.G008026, HL.SW.v1.0.G042790, HL.SW.v1.0.G034585, HL.SW.v1.0.G043329, HL.SW.v1.0.G033456, HL.SW.v1.0.G000397, HL.SW.v1.0.G020602, HL.SW.v1.0.G010327, HL.SW.v1.0.G017776,
HL.SW.v1.0.G037672, HL.SW.v1.0.G019524, HL.SW.v1.0.G020381, HL.SW.v1.0.G009450, HL.SW.v1.0.G045035, HL.SW.v1.0.G011064, HL.SW.v1.0.G010934, HL.SW.v1.0.G026146, HL.SW.v1.0.G035729, HL.SW.v1.0.G025519, HL.SW.v1.0.G039777, HL.SW.v1.0.G022871, HL.SW.v1.0.G001995, HL.SW.v1.0.G011051, HL.SW.v1.0.G035710, HL.SW.v1.0.G038869, HL.SW.v1.0.G030131, HL.SW.v1.0.G029742, HL.SW.v1.0.G014709, HL.SW.v1.0.G041900, HL.SW.v1.0.G017028, HL.SW.v1.0.G039572, HL.SW.v1.0.G046034, HL.SW.v1.0.G021297, HL.SW.v1.0.G005232,
HL.SW.v1.0.G027791, HL.SW.v1.0.G020446, HL.SW.v1.0.G017428, HL.SW.v1.0.G021414, HL.SW.v1.0.G027268, HL.SW.v1.0.G004515, HL.SW.v1.0.G006652, HL.SW.v1.0.G026314, HL.SW.v1.0.G004946, HL.SW.v1.0.G041849, HL.SW.v1.0.G009158, HL.SW.v1.0.G008967, HL.SW.v1.0.G041631, HL.SW.v1.0.G009854, HL.SW.v1.0.G027754, HL.SW.v1.0.G045232, HL.SW.v1.0.G007973, HL.SW.v1.0.G043396, HL.SW.v1.0.G022424, HL.SW.v1.0.G020368, HL.SW.v1.0.G012739, HL.SW.v1.0.G020153, HL.SW.v1.0.G034327, HL.SW.v1.0.G003544, HL.SW.v1.0.G010358
